Organism: Kribbella albertanoniae. Proteins placed by automatic annotation (unreviewed entries).

Member: pyrroloquinoline-quinone synthase (EC 1.3.3.11). Genes: pqqC (E1261_22700, A0A4R4PVA5)
  6-(2-amino-2-carboxyethyl)-7,8-dioxo-1,2,3,4,7,8-hexahydroquinoline-2,4-dicarboxylate + 3 O2 = pyrroloquinoline quinone + 2 H2O2 + 2 H2O + H(+) [RHEA:10692]
Member: PqqA peptide cyclase (EC 1.21.98.4). Genes: pqqE (E1261_22690, A0A4R4PVD3)
  [PQQ precursor protein] + S-adenosyl-L-methionine = E-Y cross-linked-[PQQ precursor protein] + 5'-deoxyadenosine + L-methionine + H(+) [RHEA:56836]
Other members. Genes: pqqA (E1261_22705, A0A4R4PVA1), pqqB (E1261_22685, A0A4R4PVC1), pqqD (E1261_22695, A0A4R4PVN9)

Pathway: pyrroloquinoline quinone biosynthesis (cofactor biosynthesis) in Kribbella albertanoniae.
